MapMan bin: Protein modification > methylation > glutamate O-carboxy-methyltransferase
Species: Aegilops tauschii
Database: MapMan bin assignment (PLAZA 5.0)
Identifier: 18.10.1
Parent bin: Protein modification > methylation

Genes assigned to this bin (1):
- AET7Gv20754800
